Nitrogen metabolism in unclassified Muribaculaceae (metagenomic species pangenome msp_0862)
Subsystem of Gut microbiome atlas model msp_0862, a genome-scale metabolic model of unclassified Muribaculaceae (metagenomic species pangenome msp_0862). It holds 6 reactions.
The model file names no subsystems; reactions are grouped by the subsystem or pathway that their identifiers have in BiGG, VMH, KEGG or MetaCyc, so a group may be only a fragment of its pathway.

reaction | equation | compartment | EC | gene rule | PMID
rxn00102: Carbonic acid hydro-lyase | H+ + H2CO3 <=> H2O + CO2 | cytosol | 4.2.1.1 | - | -
rxn00109: Ammonia:(acceptor) oxidoreductase | NADH + 2 H+ + Hydroxylamine => H2O + NAD + NH3 | cytosol | 1.7.1.10, 1.7.99.1 | - | -
rxn00388: Nitrile aminohydrolase | 2 H2O + R-CN <=> NH3 + Carboxylic acid | cytosol | 3.5.5.1, 3.5.5.2, 3.5.5.5, 3.5.5.7 | - | -
rxn01016: ATP:carbamate phosphotransferase | ADP + Carbamoylphosphate => ATP + H+ + Carbamate | cytosol | 2.7.2.2 | - | -
rxn14028: ammonium-hydroxide:NADP+ oxidoreductase | H2O + 3 NAD + NH4OH => 3 NADH + 3 H+ + Nitrite | cytosol | 1.7.1.4 | - | -
rxn14250: ethylnitronate:oxygen 2-oxidoreductase (nitrite-forming) | O2 + FMNH2 + Ethylnitronate => H2O + FMN + Acetaldehyde + Nitrite | cytosol | 1.13.12.16 | - | -